A KEGG organism pathway
Organism: Vibrio alginolyticus (Prokaryotes > Bacteria > other Gammaproteobacteria > Vibrio)
The steps and any description are KEGG's general ones. This genome's genes are matched to them by orthology.

Reaction sequence 1:
Step 1: GTP => 2,5-Diamino-6-(5-phospho-D-ribosylamino)pyrimidin-4(3H)-one. GTP + 4 H2O <=> Formate + 2,5-Diamino-6-(5-phospho-D-ribosylamino)pyrimidin-4(3H)-one + 2 Orthophosphate (R00425, EC 3.5.4.25). Catalysed by GTP cyclohydrolase II: N646_1002, N646_3470; 3,4-dihydroxy 2-butanone 4-phosphate synthase / GTP cyclohydrolase II: N646_2834.
Step 2: 2,5-Diamino-6-(5-phospho-D-ribosylamino)pyrimidin-4(3H)-one => 5-Amino-6-(5'-phosphoribosylamino)uracil. 2,5-Diamino-6-(5-phospho-D-ribosylamino)pyrimidin-4(3H)-one + H2O <=> 5-Amino-6-(5'-phosphoribosylamino)uracil + Ammonia (R03459, EC 3.5.4.26). Catalysed by diaminohydroxyphosphoribosylaminopyrimidine deaminase / 5-amino-6-(5-phosphoribosylamino)uracil reductase: N646_2832.
Step 3: 5-Amino-6-(5'-phosphoribosylamino)uracil => 5-Amino-6-(5'-phospho-D-ribitylamino)uracil. 5-Amino-6-(5'-phospho-D-ribitylamino)uracil + NADP+ <=> 5-Amino-6-(5'-phosphoribosylamino)uracil + NADPH + H+ (R03458, EC 1.1.1.193). Catalysed by diaminohydroxyphosphoribosylaminopyrimidine deaminase / 5-amino-6-(5-phosphoribosylamino)uracil reductase: N646_2832.
Step 4: 5-Amino-6-(5'-phospho-D-ribitylamino)uracil => 5-Amino-6-(1-D-ribitylamino)uracil. 5-Amino-6-(5'-phospho-D-ribitylamino)uracil + H2O <=> 5-Amino-6-(1-D-ribitylamino)uracil + Orthophosphate (R07280, EC 3.1.3.104). Catalysed by FMN hydrolase / 5-amino-6-(5-phospho-D-ribitylamino)uracil phosphatase: N646_2076.
Step 5: New starting compound: D-Ribulose 5-phosphate => L-3,4-Dihydroxybutan-2-one 4-phosphate. D-Ribulose 5-phosphate <=> L-3,4-Dihydroxybutan-2-one 4-phosphate + Formate (R07281, EC 4.1.99.12). Catalysed by 3,4-dihydroxy 2-butanone 4-phosphate synthase: N646_3859; 3,4-dihydroxy 2-butanone 4-phosphate synthase / GTP cyclohydrolase II: N646_2834.
Step 6: 5-Amino-6-(1-D-ribitylamino)uracil + L-3,4-Dihydroxybutan-2-one 4-phosphate => 6,7-Dimethyl-8-(D-ribityl)lumazine. 5-Amino-6-(1-D-ribitylamino)uracil + L-3,4-Dihydroxybutan-2-one 4-phosphate <=> 6,7-Dimethyl-8-(D-ribityl)lumazine + 2 H2O + Orthophosphate (R04457, EC 2.5.1.78). Catalysed by 6,7-dimethyl-8-ribityllumazine synthase: N646_2835.
Step 7: 6,7-Dimethyl-8-(D-ribityl)lumazine => Riboflavin. 2 6,7-Dimethyl-8-(D-ribityl)lumazine <=> Riboflavin + 5-Amino-6-(1-D-ribitylamino)uracil (R00066, EC 2.5.1.9). Catalysed by riboflavin synthase: N646_0537, N646_2833.
Step 8: Riboflavin => FMN. ATP + Riboflavin <=> ADP + FMN (R00549, EC 2.7.1.26). Catalysed by riboflavin kinase / FMN adenylyltransferase: N646_2684.
Step 9: FMN => FAD. ATP + FMN <=> Diphosphate + FAD (R00161, EC 2.7.7.2). Catalysed by riboflavin kinase / FMN adenylyltransferase: N646_2684.

Further reactions:
- FMN => Riboflavin. FMN + H2O <=> Riboflavin + Orthophosphate (R00548, EC 3.1.3.102). Catalysed by FMN hydrolase / 5-amino-6-(5-phospho-D-ribitylamino)uracil phosphatase: N646_2076.
- Riboflavin => Reduced riboflavin. Reduced riboflavin + NADP+ <=> Riboflavin + NADPH + H+ (R05707, EC 1.5.1.41). Catalysed by NAD(P)H-flavin reductase: N646_2091.
- FMN => Reduced FMN. Reduced FMN + NAD+ <=> FMN + NADH + H+ (R05705, EC 1.5.1.41). Catalysed by NAD(P)H-flavin reductase: N646_2091.
- Dimethylallyl phosphate + Reduced FMN => Prenylated FMNH2. Dimethylallyl phosphate + Reduced FMN <=> Prenylated FMNH2 + Orthophosphate (R11225, EC 2.5.1.129). Catalysed by flavin prenyltransferase: N646_2504.
- FMN => Reduced FMN. Reduced FMN + NADP+ <=> FMN + NADPH + H+ (R05706, EC 1.5.1.38). Catalysed by FMN reductase (NADPH): N646_3321.
- Riboflavin => Reduced riboflavin. Reduced riboflavin + NAD+ <=> Riboflavin + NADH + H+ (R09750, EC 1.5.1.41). Catalysed by NAD(P)H-flavin reductase: N646_2091.
- Dimethylallyl diphosphate => Dimethylallyl phosphate. Dimethylallyl diphosphate + H2O <=> Dimethylallyl phosphate + Orthophosphate (R12896, EC 3.6.1.-). Catalysed by ADP-ribose diphosphatase: N646_2585, N646_4384, N646_3653.
- Prenol => Dimethylallyl phosphate. Prenol + ATP <=> Dimethylallyl phosphate + ADP (R12897, EC 2.7.1.-). Catalysed by hydroxyethylthiazole kinase: N646_3564.

Compounds on the reference map, across all species:
FAD; GTP; FMN; D-Ribulose 5-phosphate; Dimethylallyl diphosphate; Riboflavin; Ribitol; Reduced riboflavin; 5-Amino-6-(5'-phosphoribosylamino)uracil; 2,5-Diamino-6-(5-phospho-D-ribosylamino)pyrimidin-4(3H)-one; FADH2; Prenol; Lumichrome; Reduced FMN; Dimethylbenzimidazole; 6,7-Dimethyl-8-(D-ribityl)lumazine; 5-Amino-6-(5'-phospho-D-ribitylamino)uracil; 5-Amino-6-(1-D-ribitylamino)uracil; 7-Hydroxy-6-methyl-8-ribityllumazine; L-3,4-Dihydroxybutan-2-one 4-phosphate; 2-Amino-5-formylamino-6-(5-phospho-D-ribosylamino)pyrimidin-4(3H)-one; 2,5-Diamino-6-(5-phospho-D-ribitylamino)pyrimidin-4(3H)-one; Dimethylallyl phosphate; Prenylated FMNH2

This pathway is Riboflavin metabolism - Vibrio alginolyticus.
KEGG pathway vag00740
Class: Metabolism > Metabolism of cofactors and vitamins

Modules complete in this genome:
- Riboflavin biosynthesis, plants and bacteria, GTP => riboflavin/FMN/FAD (M00125)

Related pathways:
- Pentose phosphate pathway; Pentose and glucuronate interconversions; Purine metabolism; Porphyrin metabolism; Terpenoid backbone biosynthesis
